One subsystem of AGORA2 Peptoniphilus duerdenii ATCC BAA 1640, a genome-scale metabolic model of Peptoniphilus duerdenii ATCC BAA 1640, version 2.01: 14 reactions and 8 genes.
Reactions are grouped by the subsystem they have in other AGORA2 strains.

- dCMP + H2O + H+ <-> dUMP + Ammonium in the cytoplasm. DCMP Deaminase (EC 3.5.4.12), encoded by HMPREF9225_RS01750. Rhea 22927; KEGG R01663; MetaNetX MNXR97185.
- dUMP + H2O -> Deoxyuridine + phosphate in the cytoplasm. 5-Nucleotidase (dUMP) (EC 3.1.3.5, 3.1.3.89), encoded by HMPREF9225_RS00500. Rhea 29358; KEGG R02102; MetaNetX MNXR102028.
- 5,6-dihydrouracil + H2O -> N-carbamoyl-beta-alaninate + H+ in the cytoplasm. Dihydropyrimidinase (5, 6-Dihydrouracil) (EC 3.5.2.2), encoded by HMPREF9225_RS05600. Rhea 16124; KEGG R02269; MetaNetX MNXR97432.
- 5,6-dihydrothymine + H2O -> 3-Ureidoisobutyrate + H+ in the cytoplasm. Dihydropyrimidinase (Dihydrothymine) (EC 3.5.2.2), encoded by HMPREF9225_RS05600. MetaNetX MNXR97433.
- dUTP + H2O -> dUMP + H+ + Diphosphate in the cytoplasm. DUTP Diphosphatase (EC 3.6.1.-, 3.6.1.23, 3.6.1.9), encoded by HMPREF9225_RS05975. Rhea 10251; KEGG R02100; MetaNetX MNXR97822.
- dCMP + H2O -> Deoxycytidine + phosphate in the cytoplasm. 5-Nucleotidase (dCMP) (EC 3.1.3.5, 3.1.3.89), encoded by HMPREF9225_RS00500. Rhea 29366; KEGG R01664; MetaNetX MNXR102033.
- Deoxycytidine + H2O + H+ -> Deoxyuridine + Ammonium in the cytoplasm. Deoxycytidine Deaminase (EC 3.5.4.5), encoded by HMPREF9225_RS04890. Rhea 13436; KEGG R02485; MetaNetX MNXR97207.
- CMP + H2O -> Cytidine + phosphate in the cytoplasm. 5-Nucleotidase (CMP) (EC 3.1.3.5, 3.1.3.91), encoded by HMPREF9225_RS00500. Rhea 29370; KEGG R00511; MetaNetX MNXR102034.
- Cytidine + H2O + H+ -> Ammonium + Uridine in the cytoplasm. Cytidine Deaminase (EC 3.5.4.5), encoded by HMPREF9225_RS04890. Rhea 16072; KEGG R01878; MetaNetX MNXR97039.
- phosphate + Uridine <-> alpha-D-Ribose 1-phosphate + uracil in the cytoplasm. Pyrimidine-Nucleoside Phosphorylase (Uracil) (EC 2.4.2.2, 2.4.2.3), encoded by HMPREF9225_RS07260 or HMPREF9225_RS02855. Rhea 24391; KEGG R01876; MetaNetX MNXR103377.
- cytosine + alpha-D-Ribose 1-phosphate -> Cytidine + phosphate in the cytoplasm. pyrimidine-nucleoside phosphorylase (cytosine) (EC 2.4.2.2), encoded by HMPREF9225_RS07260.
- dTMP + H2O -> phosphate + Thymidine in the cytoplasm. 5-Nucleotidase (dTMP) (EC 3.1.3.35, 3.1.3.5, 3.1.3.89), encoded by HMPREF9225_RS00500. Rhea 11083; KEGG R01569; MetaNetX MNXR102035.
- H2O + P1,P4-Bis(5-uridyl) tetraphosphate; UppppU <-> 2 H+ + UMP + UTP in the cytoplasm. P1,P4-Bis(5-nucleosyl)-tetraphosphate nucleotidohydrolase (EC 3.6.1.17), encoded by HMPREF9225_RS03855. MetaNetX MNXR73713.
- H2O + UMP -> phosphate + Uridine in the cytoplasm. 5-Nucleotidase (UMP) (EC 3.1.3.5), encoded by HMPREF9225_RS00500. Rhea 29362; KEGG R00963; MetaNetX MNXR102032.

Genes: HMPREF9225_RS04890, HMPREF9225_RS01750, HMPREF9225_RS05600, HMPREF9225_RS05975, HMPREF9225_RS00500, HMPREF9225_RS07260, HMPREF9225_RS02855, HMPREF9225_RS03855

Subsystem: Pyrimidine catabolism